urea degradation II

Organism: Zea mays P39
Source: MaizeGDB_E2P2_P39 E2P2 pathway table (computationally predicted pathway/genome database)

Steps:
1. 2 H+ + urea + H2O => 2 ammonium + CO2 (EC 3.5.1.5; UREASE-RXN)
   enzyme: urease, encoded by Zm00040ab021010, Zm00040ab125750, Zm00040ab406490

Genes (3): Zm00040ab021010, Zm00040ab125750, Zm00040ab406490

Identifier: PWY-5704
Pathway class: Urea Degradation
Evidence in the reference record: computational

Summary (from the reference record of this pathway):
Many organisms possess enzymes for the transformation of urea into ammonia and CO2. and urea carboxylase, respectively. urease catalyzes the ATP independent cleavage of the amide bonds of urea, forming ammonia and CO2 in a single step. Ureases have been described in plants, fungi, and bacteria, and have been extensively characterized. This enzyme is nickel dependent, and a number of accessory proteins are necessary for formation of the active enzyme [PMID 12896998, 17205208]. The enzyme is particularly important for the human pathogen Helicobacter pylori, which uses ammonia production by urease for raising the pH in its microenvironment, as well as for controlling the pH homeostasis within the cell [PMID 17464061]. In that organism, urease accounts for 10–15% of the total protein content of the cell [PMID 9155571]. The other route of urea conversion, catalyzed by urea carboxylase, has been reported for yeast, algae [PMID 5679987, 4556303, 6753831] and some bacteria [PMID 15090492]. It is described in urea degradation I.
